Organism: Taylorella asinigenitalis MCE3. Proteins placed by automatic annotation (unreviewed entries).

Sub-pathway: malonyl-CoA from acetyl-CoA
Step 1 of 1: biotin carboxylase (EC 6.3.4.14). Genes: TASI_1384 (G4QA51)
  N(6)-biotinyl-L-lysyl-[protein] + hydrogencarbonate + ATP = N(6)-carboxybiotinyl-L-lysyl-[protein] + ADP + phosphate + H(+) [RHEA:13501]
Step 1 of 1: acetyl-CoA carboxytransferase (EC 2.1.3.15). Genes: accD (TASI_0527, G4QAJ2), accA (TASI_0645, G4QAV9)
  N(6)-carboxybiotinyl-L-lysyl-[protein] + acetyl-CoA = N(6)-biotinyl-L-lysyl-[protein] + malonyl-CoA [RHEA:54728]

Pathway: malonyl-CoA biosynthesis (lipid metabolism) in Taylorella asinigenitalis MCE3.
